Exchange and demand reactions in Acetobacter orientalis 21F 2
Subsystem of EMBL GEMs Acetobacter orientalis 21F 2, a genome-scale metabolic model of Acetobacter orientalis 21F 2. It holds 149 reactions.

Boundary reactions, extracellular space, both ways: (S)-Propane-1,2-diol; D-Glucose; H2O; H+; 2-Phosphoglycolate; D-Glycerate 2-phosphate; L-Leucine; L-alanine-D-glutamate-meso-2,6-diaminoheptanedioate; 3-Phospho-D-glycerate; 4-Hydroxy-L-threonine; Chloride; 5-Methylthio-D-ribose; L-Arabinose; 4-Aminobutanoate; Acetaldehyde; Acetate; Choline; Cis-Aconitate; Phosphate; Adenosine; Inosine; Ammonium; 2-Oxoglutarate; L-Malate; L-Cysteine; D-Alanine; L-Glutamine; L-Threonine; L-Arginine; Allantoin; N-Acetyl-D-glucosamine(anhydrous)N-Acetylmuramic acid; D Arabinose; Fe3+; L-Lysine; Ornithine; L-Aspartate; L-Phenylalanine; Potassium; L-Proline; Beta-Alanine; Cellobiose; Methanol; Butanesulfonate; Butanesulfonate; Butyrate (n-C4:0); Benzoate; Calcium; Choline sulfate; Citrate; Magnesium; Mn2+; Co2+; Zinc; Succinate; Formate; CO2; Cytosine; Cu2+; Cu+; O2; L-Glutamate; Diacetyl; Deoxyadenosine; 2-Dehydro-3-deoxy-D-gluconate; D-Lactate; Deoxyribose; 1-deoxy-D-xylulose; Ethanolamine; Ethanesulfonate; Ethanesulfonate; Ethanol; H2; Fe2+; Enterochelin; Fe-enterobactin; Formamide; Fumarate; Sn-Glycero-3-phosphoethanolamine; D-Galactose; D-Gluconate; D-Glucuronate; Glycerol 3-phosphate; D-Glyceraldehyde; Glycine betaine; Glycolate; Glycerol; Guanosine; Guanine; Hydrogen sulfide; Hexanesulfonate; 4-Hydroxyphenylacetate; Hypoxanthine; Taurine; Isocitrate; Indole 3 acetaldehyde; L-Isoleucine; Isethionic acid; Isethionate; KDO(2)-lipid IV(A); L-Lactate; D-Malate; Maltoheptaose; Two linked disacharide pentapeptide murein units (uncrosslinked, middle of chain); Two disacharide linked murein units, pentapeptide crosslinked tetrapeptide (A2pm->D-ala) (middle of chain); Three disacharide linked murein units (pentapeptide crosslinked tetrapeptide (A2pm->D-ala) tetrapeptide corsslinked tetrapeptide (A2pm->D-ala)) (middle of chain); Two disacharide linked murein units, tetrapeptide corsslinked tetrapeptide (A2pm->D-ala) (middle of chain); Three disacharide linked murein units (tetrapeptide crosslinked tetrapeptide (A2pm->D-ala) & tetrapeptide corsslinked tetrapeptide (A2pm->D-ala)) (middle of chain); Two linked disacharide pentapeptide and tetrapeptide murein units (uncrosslinked, middle of chain); Two linked disacharide tetrapeptide murein units (uncrosslinked, middle of chain); Two linked disacharide tetrapeptide and tripeptide murein units (uncrosslinked, middle of chain); Two linked disacharide pentapeptide and tripeptide murein units (uncrosslinked, middle of chain); L-Methionine; Molybdate; Undecaprenyl diphosphate; Methanesulfonate; Nitrite; Nitrate; Nitric oxide; Oxaloacetate; Undecaprenyl diphosphate galactose-rhamnose-mannose-abequose-acetyl; Orotate; Phenylacetic acid; Propionate (n-C3:0); Pyruvate; Quinate; Sulfate; L-Tyrosine; Raffinose; Ribitol; Spermidine; Urea; Sulfite; Sulfur; Sulfoacetate; Sulfoacetate; D-tartrate; Tetrathionate; Toluene; Trehalose; Thiosulfate; Undecaprenyl phosphate; Xanthosine.
Boundary reactions, cytosol, leaves the system: 4-Hydroxy-benzyl alcohol; 5'-deoxyribose; Aminoacetaldehyde; Bis-molybdopterin guanine dinucleotide; Heme O; Lipoate (protein bound); Siroheme.